# Araha.4425s0031 targets

Organism: Arabidopsis halleri
Source: PlantRegMap
Method: promoter scan with the factor's binding motif, no further support

Genes with the motif in their promoter (932):
Araha.0018s0025 Araha.0018s0032 Araha.0024s0010 Araha.0028s0010 Araha.0028s0013 Araha.0097s0004 Araha.0098s0002 Araha.0170s0001 Araha.0173s0004 Araha.0183s0003 Araha.0188s0001 Araha.0253s0006 Araha.0276s0003 Araha.0293s0003 Araha.0305s0002 Araha.0306s0002 Araha.0323s0005 Araha.0391s0010 Araha.0395s0009 Araha.0396s0002 Araha.0408s0004 Araha.0443s0007 Araha.0501s0003 Araha.0501s0004 Araha.0509s0002
Araha.0513s0004 Araha.0525s0001 Araha.0529s0013 Araha.0602s0016 Araha.0602s0017 Araha.0602s0031 Araha.0650s0024 Araha.0656s0017 Araha.0661s0002 Araha.0661s0012 Araha.0661s0015 Araha.0665s0010 Araha.0687s0003 Araha.0709s0008 Araha.0746s0003 Araha.0746s0005 Araha.0765s0002 Araha.0765s0003 Araha.0765s0004 Araha.0765s0006 Araha.0765s0007 Araha.0792s0001 Araha.0802s0001 Araha.0838s0005 Araha.0881s0017
Araha.0897s0005 Araha.0971s0019 Araha.10004s0002 Araha.10004s0004 Araha.10007s0001 Araha.10007s0003 Araha.10017s0003 Araha.10086s0002 Araha.10122s0002 Araha.10139s0005 Araha.10186s0003 Araha.10219s0009 Araha.10230s0006 Araha.10294s0031 Araha.10304s0006 Araha.10341s0001 Araha.10371s0010 Araha.10386s0001 Araha.10451s0001 Araha.1045s0001 Araha.10499s0006 Araha.10517s0001 Araha.10539s0003 Araha.10586s0006 Araha.10590s0006
Araha.10595s0001 Araha.10709s0003 Araha.10763s0002 Araha.10766s0005 Araha.10766s0010 Araha.10772s0007 Araha.10772s0008 Araha.10789s0003 Araha.10835s0003 Araha.10835s0007 Araha.10844s0001 Araha.10844s0002 Araha.1089s0008 Araha.10973s0007 Araha.11074s0004 Araha.11084s0002 Araha.11107s0003 Araha.11127s0004 Araha.11167s0001 Araha.11196s0006 Araha.11201s0002 Araha.11231s0001 Araha.11357s0001 Araha.1135s0008 Araha.1138s0006
Araha.1138s0021 Araha.1138s0022 Araha.1138s0026 Araha.1138s0032 Araha.11492s0007 Araha.11492s0016 Araha.11496s0001 Araha.11513s0001 Araha.11539s0002 Araha.11551s0015 Araha.11615s0003 Araha.11615s0004 Araha.11630s0007 Araha.1164s0003 Araha.11658s0006 Araha.11664s0008 Araha.11737s0005 Araha.11782s0005 Araha.11828s0015 Araha.11864s0001 Araha.11900s0007 Araha.11909s0005 Araha.1197s0010 Araha.12053s0012 Araha.12066s0001
Araha.12072s0003 Araha.12076s0004 Araha.12108s0001 Araha.12125s0001 Araha.12210s0012 Araha.12255s0001 Araha.12291s0002 Araha.12291s0003 Araha.12291s0004 Araha.12381s0004 Araha.12420s0006 Araha.12428s0016 Araha.12520s0008 Araha.12575s0002 Araha.12619s0012 Araha.1261s0003 Araha.12648s0001 Araha.1264s0005 Araha.12661s0005 Araha.12691s0004 Araha.12720s0005 Araha.1272s0002 Araha.12732s0009 Araha.12732s0028 Araha.12744s0001
Araha.12782s0001 Araha.12786s0003 Araha.12798s0007 Araha.12798s0021 Araha.12817s0007 Araha.12824s0003 Araha.12824s0005 Araha.12824s0006 Araha.12834s0003 Araha.12913s0004 Araha.12964s0004 Araha.13019s0003 Araha.13031s0003 Araha.1311s0001 Araha.13125s0002 Araha.13125s0003 Araha.13178s0014 Araha.13184s0017 Araha.13225s0001 Araha.1325s0004 Araha.13331s0003 Araha.13437s0005 Araha.13488s0001 Araha.13525s0004 Araha.13659s0001
Araha.13660s0003 Araha.13660s0012 Araha.13672s0005 Araha.13672s0010 Araha.13672s0013 Araha.13672s0017 Araha.13676s0002 Araha.13863s0006 Araha.13924s0013 Araha.13962s0001 Araha.14034s0008 Araha.14034s0014 Araha.1403s0010 Araha.14073s0002 Araha.1407s0001 Araha.1407s0034 Araha.1407s0045 Araha.14084s0002 Araha.14121s0001 Araha.1420s0017 Araha.14319s0004 Araha.14319s0005 Araha.14341s0001 Araha.1435s0013 Araha.14376s0008
Araha.14407s0001 Araha.1445s0002 Araha.1448s0014 Araha.14540s0001 Araha.14605s0001 Araha.14645s0001 Araha.14705s0002 Araha.14721s0001 Araha.1474s0009 Araha.14758s0008 Araha.14758s0012 Araha.14782s0003 Araha.14813s0009 Araha.14813s0016 Araha.1482s0005 Araha.14871s0002 Araha.14933s0006 Araha.14940s0001 Araha.14948s0001 Araha.1503s0004 Araha.15123s0001 Araha.1514s0002 Araha.15205s0002 Araha.15426s0002 Araha.15429s0008
Araha.1542s0005 Araha.15447s0007 Araha.1545s0007 Araha.1545s0010 Araha.15521s0010 Araha.15529s0001 Araha.15535s0001 Araha.15624s0001 Araha.15627s0008 Araha.15627s0009 Araha.15627s0024 Araha.15627s0025 Araha.15719s0004 Araha.15719s0009 Araha.1573s0001 Araha.15791s0002 Araha.15805s0001 Araha.15805s0008 Araha.15831s0002 Araha.15831s0003 Araha.15883s0001 Araha.16057s0005 Araha.1610s0023 Araha.1612s0006 Araha.1612s0013
Araha.1612s0018 Araha.1612s0020 Araha.1612s0022 Araha.1612s0024 Araha.1614s0002 Araha.16313s0002 Araha.1635s0002 Araha.16481s0001 Araha.16488s0007 Araha.16573s0002 Araha.1657s0001 Araha.1657s0011 Araha.16619s0002 Araha.16719s0001 Araha.16782s0002 Araha.16804s0005 Araha.16829s0003 Araha.1682s0009 Araha.16901s0007 Araha.17027s0002 Araha.17080s0003 Araha.17080s0011 Araha.1713s0002 Araha.17306s0004 Araha.1735s0005
Araha.17390s0004 Araha.17434s0001 Araha.17454s0001 Araha.17573s0003 Araha.17613s0001 Araha.17613s0008 Araha.17633s0001 Araha.17785s0001 Araha.17796s0001 Araha.17825s0003 Araha.17825s0004 Araha.1791s0002 Araha.18004s0017 Araha.18064s0003 Araha.1806s0003 Araha.18134s0001 Araha.18192s0001 Araha.1819s0001 Araha.18229s0006 Araha.18319s0002 Araha.1831s0001 Araha.1832s0001 Araha.1835s0013 Araha.18435s0001 Araha.18444s0008
Araha.18448s0004 Araha.18456s0001 Araha.18459s0008 Araha.18459s0016 Araha.18528s0004 Araha.1852s0002 Araha.1852s0003 Araha.1853s0005 Araha.1853s0006 Araha.18545s0006 Araha.18658s0002 Araha.18658s0004 Araha.18685s0003 Araha.18696s0001 Araha.18696s0002 Araha.1871s0006 Araha.18756s0012 Araha.18825s0002 Araha.18829s0001 Araha.18909s0002 Araha.18937s0002 Araha.18948s0002 Araha.18948s0010 Araha.1918s0011 Araha.19195s0001
Araha.19195s0002 Araha.19287s0003 Araha.19287s0004 Araha.1932s0002 Araha.19350s0004 Araha.19350s0010 Araha.19415s0003 Araha.19508s0001 Araha.1971s0002 Araha.19779s0002 Araha.19845s0008 Araha.19845s0009 Araha.19845s0010 Araha.1988s0001 Araha.20058s0003 Araha.20150s0001 Araha.2017s0001 Araha.2022s0002 Araha.2022s0003 Araha.20296s0002 Araha.20298s0001 Araha.20362s0001 Araha.20369s0003 Araha.20419s0002 Araha.20436s0006
Araha.20460s0002 Araha.2057s0001 Araha.20658s0002 Araha.20765s0004 Araha.20765s0005 Araha.21010s0004 Araha.21076s0001 Araha.21076s0006 Araha.21191s0003 Araha.2120s0004 Araha.2120s0005 Araha.2133s0002 Araha.2135s0001 Araha.21360s0004 Araha.2152s0028 Araha.2152s0036 Araha.21708s0002 Araha.21767s0001 Araha.21824s0002 Araha.21831s0001 Araha.21866s0003 Araha.21866s0004 Araha.22034s0001 Araha.2210s0003 Araha.22119s0003
Araha.2214s0008 Araha.2214s0021 Araha.22287s0008 Araha.22300s0002 Araha.2232s0006 Araha.22349s0005 Araha.22350s0003 Araha.22411s0001 Araha.22473s0001 Araha.22556s0006 Araha.22577s0001 Araha.2258s0004 Araha.22779s0004 Araha.22931s0001 Araha.2296s0012 Araha.2301s0001 Araha.2309s0001 Araha.2310s0020 Araha.23208s0011 Araha.23215s0003 Araha.2321s0005 Araha.23368s0005 Araha.2341s0002 Araha.23423s0001 Araha.23508s0001
Araha.23511s0001 Araha.23617s0001 Araha.2361s0001 Araha.2363s0007 Araha.2363s0008 Araha.23762s0003 Araha.2389s0023 Araha.24034s0001 Araha.24059s0001 Araha.24071s0001 Araha.24076s0001 Araha.24076s0003 Araha.24158s0008 Araha.2415s0005 Araha.2415s0008 Araha.24257s0003 Araha.24257s0004 Araha.24282s0001 Araha.24506s0005 Araha.24523s0001 Araha.2459s0007 Araha.24635s0001 Araha.2474s0008 Araha.2474s0030 Araha.24789s0008
Araha.24867s0003 Araha.2490s0003 Araha.2499s0007 Araha.25042s0001 Araha.2504s0001 Araha.2506s0009 Araha.2506s0018 Araha.25089s0009 Araha.25131s0001 Araha.25299s0017 Araha.25436s0003 Araha.25486s0002 Araha.25509s0001 Araha.25593s0003 Araha.25676s0010 Araha.25686s0001 Araha.25787s0001 Araha.25827s0001 Araha.25827s0003 Araha.2597s0010 Araha.2597s0027 Araha.26185s0001 Araha.26207s0001 Araha.26225s0001 Araha.26329s0002
Araha.26377s0001 Araha.2637s0013 Araha.26665s0001 Araha.26667s0001 Araha.26667s0004 Araha.26847s0002 Araha.26860s0005 Araha.2687s0003 Araha.2687s0011 Araha.27014s0002 Araha.27014s0003 Araha.27173s0006 Araha.27235s0004 Araha.27335s0001 Araha.27339s0001 Araha.27363s0001 Araha.27367s0001 Araha.27473s0003 Araha.27544s0005 Araha.2773s0031 Araha.27788s0002 Araha.27966s0002 Araha.28036s0001 Araha.28137s0001 Araha.2816s0005
Araha.2822s0002 Araha.2822s0003 Araha.28316s0002 Araha.28327s0003 Araha.2832s0001 Araha.28382s0002 Araha.2847s0002 Araha.28487s0002 Araha.28487s0003 Araha.28698s0002 Araha.28706s0002 Araha.2878s0027 Araha.28926s0002 Araha.28926s0003 Araha.28937s0001 Araha.28944s0006 Araha.2901s0008 Araha.29195s0001 Araha.29284s0003 Araha.29284s0008 Araha.29284s0009 Araha.2933s0007 Araha.29374s0001 Araha.2965s0006 Araha.29736s0001
Araha.29736s0002 Araha.30022s0001 Araha.30054s0001 Araha.30207s0001 Araha.30213s0001 Araha.30213s0004 Araha.3034s0024 Araha.3034s0026 Araha.30365s0003 Araha.30382s0001 Araha.30488s0002 Araha.3067s0005 Araha.30686s0001 Araha.30709s0003 Araha.30780s0001 Araha.30828s0001 Araha.30828s0004 Araha.30828s0005 Araha.30886s0002 Araha.3105s0049 Araha.3105s0053 Araha.3111s0007 Araha.3112s0003 Araha.3112s0007 Araha.31151s0002
Araha.3124s0001 Araha.3144s0001 Araha.3147s0003 Araha.3147s0005 Araha.3147s0013 Araha.31626s0003 Araha.31732s0002 Araha.3182s0001 Araha.3205s0006 Araha.3205s0023 Araha.3205s0028 Araha.3206s0003 Araha.3209s0001 Araha.3223s0001 Araha.32332s0006 Araha.32691s0001 Araha.3273s0001 Araha.3284s0010 Araha.3284s0013 Araha.3284s0033 Araha.3287s0007 Araha.33192s0001 Araha.33222s0004 Araha.33275s0001 Araha.3362s0012
Araha.3365s0001 Araha.3365s0014 Araha.3367s0001 Araha.3367s0002 Araha.33702s0001 Araha.33882s0002 Araha.3390s0006 Araha.33979s0001 Araha.3398s0003 Araha.3398s0004 Araha.3403s0024 Araha.34053s0001 Araha.34090s0001 Araha.3425s0002 Araha.34277s0001 Araha.3437s0002 Araha.3451s0001 Araha.34644s0001 Araha.34716s0001 Araha.34731s0001 Araha.35027s0001 Araha.35276s0007 Araha.35435s0001 Araha.35580s0009 Araha.35673s0003
Araha.35673s0004 Araha.35673s0005 Araha.3578s0008 Araha.35998s0002 Araha.36085s0001 Araha.36252s0001 Araha.36378s0001 Araha.36504s0001 Araha.36547s0001 Araha.3696s0003 Araha.3696s0015 Araha.3696s0019 Araha.37046s0001 Araha.37394s0001 Araha.37462s0001 Araha.3783s0001 Araha.37876s0002 Araha.37877s0001 Araha.3789s0002 Araha.37983s0002 Araha.37986s0002 Araha.38043s0002 Araha.3806s0003 Araha.3806s0010 Araha.38159s0002
Araha.38280s0001 Araha.38345s0001 Araha.3842s0004 Araha.3842s0007 Araha.3864s0007 Araha.3864s0008 Araha.38650s0007 Araha.3916s0006 Araha.3916s0007 Araha.39200s0002 Araha.39277s0003 Araha.3948s0010 Araha.39620s0008 Araha.39622s0001 Araha.3979s0001 Araha.40010s0002 Araha.40049s0002 Araha.4010s0003 Araha.4024s0016 Araha.4027s0014 Araha.40374s0004 Araha.40568s0002 Araha.4069s0001 Araha.40752s0002 Araha.4092s0014
Araha.4092s0018 Araha.4092s0021 Araha.41031s0004 Araha.41098s0001 Araha.41179s0003 Araha.41220s0006 Araha.4128s0001 Araha.41373s0003 Araha.41597s0003 Araha.4168s0009 Araha.4168s0010 Araha.4189s0008 Araha.41952s0001 Araha.42225s0001 Araha.4229s0015 Araha.4235s0005 Araha.4235s0012 Araha.42469s0001 Araha.4249s0003 Araha.42538s0001 Araha.42552s0001 Araha.4280s0011 Araha.43003s0001 Araha.4309s0009 Araha.43227s0001
Araha.43260s0001 Araha.4378s0012 Araha.43886s0001 Araha.44131s0001 Araha.4425s0006 Araha.4425s0013 Araha.4425s0014 Araha.4429s0001 Araha.4429s0002 Araha.4429s0004 Araha.4429s0005 Araha.44370s0001 Araha.44556s0003 Araha.4504s0003 Araha.45099s0001 Araha.4512s0002 Araha.4530s0002 Araha.4531s0011 Araha.45354s0001 Araha.45364s0001 Araha.4538s0006 Araha.4538s0014 Araha.4543s0004 Araha.45788s0001 Araha.45874s0001
Araha.45956s0001 Araha.45976s0002 Araha.4599s0001 Araha.4599s0002 Araha.46472s0001 Araha.46505s0001 Araha.46557s0001 Araha.46557s0002 Araha.4657s0005 Araha.4706s0026 Araha.4706s0027 Araha.4706s0035 Araha.4737s0004 Araha.4744s0008 Araha.47465s0001 Araha.47651s0003 Araha.47747s0001 Araha.47829s0001 Araha.48111s0001 Araha.4820s0017 Araha.4820s0020 Araha.4822s0002 Araha.4857s0001 Araha.48664s0001 Araha.4881s0017
Araha.4882s0001 Araha.48848s0001 Araha.4965s0004 Araha.49774s0001 Araha.49920s0001 Araha.5006s0007 Araha.5006s0008 Araha.5052s0006 Araha.5052s0009 Araha.5052s0020 Araha.5054s0002 Araha.5078s0002 Araha.50900s0001 Araha.5101s0003 Araha.5134s0001 Araha.5150s0014 Araha.52466s0002 Araha.5273s0001 Araha.52896s0001 Araha.5318s0003 Araha.5353s0002 Araha.5353s0004 Araha.53888s0002 Araha.53895s0001 Araha.54171s0002
Araha.5421s0010 Araha.54390s0002 Araha.5483s0001 Araha.5485s0005 Araha.55161s0002 Araha.55270s0002 Araha.55507s0001 Araha.5551s0001 Araha.55561s0001 Araha.55613s0001 Araha.5597s0005 Araha.5599s0011 Araha.5607s0001 Araha.56160s0001 Araha.5618s0005 Araha.56292s0001 Araha.5635s0003 Araha.5644s0009 Araha.5647s0002 Araha.56490s0001 Araha.56555s0001 Araha.5680s0001 Araha.5686s0003 Araha.56939s0001 Araha.57301s0001
Araha.57496s0003 Araha.5749s0004 Araha.5777s0004 Araha.57849s0001 Araha.5796s0002 Araha.58074s0001 Araha.5836s0002 Araha.5843s0005 Araha.5856s0011 Araha.58605s0001 Araha.59093s0001 Araha.59103s0003 Araha.59391s0001 Araha.5953s0004 Araha.59708s0001 Araha.5970s0006 Araha.5970s0008 Araha.59871s0001 Araha.60019s0001 Araha.60045s0001 Araha.60058s0001 Araha.60068s0002 Araha.6032s0002 Araha.6032s0005 Araha.6040s0005
Araha.60507s0004 Araha.60507s0005 Araha.6052s0005 Araha.6052s0011 Araha.6098s0001 Araha.61402s0001 Araha.6152s0004 Araha.61611s0001 Araha.6174s0008 Araha.6174s0033 Araha.61967s0001 Araha.6205s0001 Araha.62291s0001 Araha.6249s0003 Araha.6257s0004 Araha.6257s0005 Araha.6282s0002 Araha.6292s0003 Araha.62932s0001 Araha.6310s0006 Araha.63148s0001 Araha.63261s0001 Araha.6334s0002 Araha.6334s0005 Araha.63487s0002
Araha.6366s0014 Araha.6424s0013 Araha.64546s0001 Araha.64645s0001 Araha.6538s0004 Araha.6538s0007 Araha.65472s0001 Araha.65472s0002 Araha.6616s0003 Araha.6635s0005 Araha.6655s0001 Araha.6699s0005 Araha.6699s0007 Araha.6699s0013 Araha.67154s0001 Araha.6729s0008 Araha.6740s0006 Araha.6780s0003 Araha.67914s0001 Araha.6834s0001 Araha.6837s0003 Araha.6840s0004 Araha.68411s0002 Araha.6841s0005 Araha.6847s0003
Araha.6872s0009 Araha.69271s0001 Araha.6928s0003 Araha.6970s0006 Araha.6970s0010 Araha.6970s0015 Araha.6970s0018 Araha.70558s0001 Araha.7100s0006 Araha.71256s0001 Araha.7145s0001 Araha.7166s0003 Araha.7188s0004 Araha.7188s0009 Araha.7189s0003 Araha.7223s0007 Araha.7254s0008 Araha.72823s0001 Araha.7329s0003 Araha.7363s0008 Araha.7365s0001 Araha.7381s0007 Araha.7381s0008 Araha.7399s0004 Araha.7517s0002
Araha.7528s0002 Araha.7539s0001 Araha.7612s0019 Araha.7640s0008 Araha.7654s0002 Araha.7654s0003 Araha.7679s0001 Araha.7683s0002 Araha.7743s0008 Araha.7747s0009 Araha.7767s0012 Araha.7802s0004 Araha.7809s0004 Araha.7809s0005 Araha.7837s0017 Araha.7900s0005 Araha.7928s0003 Araha.7955s0004 Araha.7955s0008 Araha.7955s0013 Araha.7961s0001 Araha.7961s0002 Araha.7989s0008 Araha.7999s0002 Araha.8008s0004
Araha.8008s0006 Araha.8056s0002 Araha.8056s0003 Araha.8175s0013 Araha.8200s0004 Araha.8306s0012 Araha.8317s0001 Araha.8331s0001 Araha.8409s0011 Araha.8439s0003 Araha.8439s0004 Araha.8450s0001 Araha.8488s0007 Araha.8526s0001 Araha.8590s0001 Araha.8625s0013 Araha.8636s0004 Araha.8678s0005 Araha.8678s0006 Araha.8760s0002 Araha.8819s0025 Araha.8855s0006 Araha.8902s0002 Araha.8907s0001 Araha.8952s0005
Araha.8967s0006 Araha.9024s0005 Araha.9027s0001 Araha.9027s0002 Araha.9061s0006 Araha.9065s0002 Araha.9110s0003 Araha.9118s0013 Araha.9157s0001 Araha.9197s0002 Araha.9214s0002 Araha.9216s0003 Araha.9375s0006 Araha.9424s0003 Araha.9424s0005 Araha.9424s0006 Araha.9515s0002 Araha.9515s0003 Araha.9515s0005 Araha.9515s0006 Araha.9570s0011 Araha.9585s0006 Araha.9617s0002 Araha.9617s0010 Araha.9642s0002
Araha.9743s0007 Araha.9823s0001 Araha.9836s0005 Araha.9875s0002 Araha.9917s0002 Araha.9925s0004 Araha.9960s0006
